Galactose metabolism in Vagococcus fessus

Class: Carbohydrate metabolism. Proteins placed by automatic annotation (unreviewed entries).

Member: galactokinase (EC 2.7.1.6). Genes: galK (CBF31_05230, A0A430A7N4)
  alpha-D-galactose + ATP = alpha-D-galactose 1-phosphate + ADP + H(+) [RHEA:13553]
Member: UDP-glucose--hexose-1-phosphate uridylyltransferase (EC 2.7.7.12). Genes: galT (CBF31_05225, A0A430A7R3)
  alpha-D-galactose 1-phosphate + UDP-alpha-D-glucose = alpha-D-glucose 1-phosphate + UDP-alpha-D-galactose [RHEA:13989]
Member: UDP-glucose 4-epimerase (EC 5.1.3.2). Genes: CBF31_05210 (A0A430A7N5)
  UDP-alpha-D-glucose = UDP-alpha-D-galactose [RHEA:22168]
